Proteasome assembly

Organism: Xenopus tropicalis
Source: Reactome R-XTR-9907900; GO: proteasome assembly (GO:0043248)

Inferred computationally, by protein orthology, from the curated human pathway; names of forms and residue numbers follow that pathway's proteins.

Part of: Post-translational protein modification

References, PMID: 37236357, 23495936, 37759726, 38600324, 33531497, 18186020, 28689658, 24286712

Steps, following the curated links (steps without a link are placed after those that make their inputs):

1. PSMG3 binds PSMG4
Equation: PSMG4 + PSMG3 -> PSMG3:PSMG4
Takes place in: cytosol
Where:
  PSMG3:PSMG4 = complex of PSMG4, PSMG3
References, PMID: 28263418, 31067643, 23495936, 18278057
Next: step 2

2. PSMG3:PSMG4 dimer binds PSMA5
Equation: PSMG3:PSMG4 + PSMA5 -> PSMA5:PSMG3:PSMG4
Takes place in: cytosol
Where:
  PSMA5:PSMG3:PSMG4 = complex of PSMG3:PSMG4, PSMA5
References, PMID: 31067643, 23495936, 24996173
Next: step 3

3. Formation of the outer ring of the 20S core particle
Equation: PSMA3 + PSMA1 + PSMA6 + PSMA5:PSMG3:PSMG4 + PSMA7 + PSMA2 + PSMA4 -> 20S CP outer ring:PSMG3:PSMG4
Takes place in: cytosol
Where:
  20S CP outer ring:PSMG3:PSMG4 = complex of PSMG3:PSMG4, 20S CP outer ring
  20S CP outer ring = complex of PSMA3, PSMA1, PSMA6, PSMA7, PSMA2, PSMA4, PSMA5
References, PMID: 31067643, 23495936, 17189198

4. Formation of the complex of PSMD7, PSMD12, PSMD13, and PSMD14
Equation: PSMD13 + PSMD7 + PSMD14 + PSMD12 -> PSMD7:PSMD12:PSMD13:PSMD14
Takes place in: cytosol
Where:
  PSMD7:PSMD12:PSMD13:PSMD14 = complex of PSMD13, PSMD7, PSMD14, PSMD12
References, PMID: 31159305, 23495936
Next: step 5

5. PSMD11 binds PSMD7:PSMD12:PSMD13:PSMD14
Equation: PSMD11 + PSMD7:PSMD12:PSMD13:PSMD14 -> 19S RP Lid Module 1
Takes place in: cytosol
Where:
  19S RP Lid Module 1 = complex of PSMD11, PSMD7:PSMD12:PSMD13:PSMD14
References, PMID: 31159305, 23495936

6. PSMC3 binds PSMC6
Equation: PSMC3 + PSMC6 -> PSMC3:PSMC6
Takes place in: cytosol
Where:
  PSMC3:PSMC6 = complex of PSMC3, PSMC6
References, PMID: 19490896, 23495936, 28689658
Next: step 7

7. PSMD9 binds PSMC3:PSMC6
Equation: PSMD9 + PSMC3:PSMC6 -> PSMC3:PSMC6:PSMD9
Takes place in: cytosol
Where:
  PSMC3:PSMC6:PSMD9 = complex of PSMD9, PSMC3:PSMC6
References, PMID: 19490896, 23495936

8. Formation of the 19S regulatory particle lid
Equation: 19S RP lid particle 2 + PSMD8 -> 19S RP lid
Takes place in: cytosol
Where:
  19S RP lid particle 2 = complex of 19S RP Lid Module 1, 19S RP lid particle 3
  19S RP lid particle 3 = complex of PSMD6, PSMD3, Ghost homologue of SEM1
  19S RP lid = complex of 19S RP lid particle 2, PSMD8
References, PMID: 31159305, 23495936

9. PSMC2 binds PSMC1
Equation: PSMC1 + PSMC2 -> PSMC2:PSMC1
Takes place in: cytosol
Where:
  PSMC2:PSMC1 = complex of PSMC1, PSMC2
References, PMID: 19490896, 23495936

10. PSMC4 binds PSMC5
Equation: PSMC4 + PSMC5 -> PSMC4:PSMC5
Takes place in: cytosol
Where:
  PSMC4:PSMC5 = complex of PSMC4, PSMC5
References, PMID: 19781552, 23495936

11. POMP binds the 20S core particle outer ring
Equation: POMP + PSMG1:PSMG2:20S CP outer ring:PSMG3:PSMG4 -> PSMG3:PSMG4 + PSMG1:PSMG2:20S CP outer ring:POMP
Takes place in: cytosol
Where:
  PSMG1:PSMG2:20S CP outer ring:PSMG3:PSMG4 = complex of 20S CP outer ring:PSMG3:PSMG4, PSMG1:PSMG2
  PSMG1:PSMG2 = complex of Ghost homologue of PSMG2, Ghost homologue of PSMG1
  PSMG1:PSMG2:20S CP outer ring:POMP = complex of POMP, 20S CP outer ring, PSMG1:PSMG2
References, PMID: 18650933, 23495936, 16624403, 17189198, 38600324

12. Formation of the PA28gamma homoheptamer
Equation: 7 PSME3 -> PA28gamma homoheptamer
Takes place in: cytosol
Where:
  PA28gamma homoheptamer = complex of 7 PSME3
References, PMID: 35858375

13. Formation of the PA28-alpha-beta regulatory particle
Equation: 3 PSME2 + 4 PSME1 -> PA28-alpha-beta heteroheptamer
Takes place in: cytosol
Where:
  PA28-alpha-beta heteroheptamer = complex of 3 PSME2, 4 PSME1
References, PMID: 28867616, 33531497

Genes (28): pomp, psma1, psma2, psma3, psma4, psma5, psma6, psma7, psmc1, psmc2, psmc3, psmc4, psmc5, psmc6, psmd11, psmd12, psmd13, psmd14, psmd3, psmd6, psmd7, psmd8, psmd9, psme1, psme2, psme3, psmg3, psmg4